N-acetylmuramate degradation in Rugamonas fusca

Class: Amino-sugar metabolism. Proteins placed by automatic annotation (unreviewed entries).

Member: N-acetylmuramic acid 6-phosphate etherase (EC 4.2.1.126). Genes: murQ (H3H36_05230, A0A7W2EF28)
  N-acetyl-D-muramate 6-phosphate + H2O = N-acetyl-D-glucosamine 6-phosphate + (R)-lactate [RHEA:26410]
